cyanidin 3,7-diglucoside polyacylation biosynthesis

Organism: Musa balbisiana
Source: MbalbisianaCyc enzyme list, placed on PMN pathways by enzyme name (computationally predicted pathway/genome database)

Steps:
1. cyanidin 3,7-di-O-β-D-glucoside + 1-O-4-hydroxybenzoyl-β-D-glucose => cyanidin 3-O-glucoside-7-O-(6-O-(p-hydroxybenzoyl)-glucoside) + D-glucopyranose (EC 2.3.1.-; RXN-15372)
   enzyme: cyanidin 3,7-diglucoside acyltransferase, encoded by ITC1587_BCHR11_G31777, ITC1587_BCHR11_G34045, ITC1587_BCHR1_G00432
2. cyanidin 3-O-glucoside-7-O-(6-O-(p-hydroxybenzoyl)-glucoside) + 1-O-4-hydroxybenzoyl-β-D-glucose => cyanidin 3-O-glucoside-7-O-(6-O-(4-O-(glucosyl)-oxybenzoyl)-glucoside) + 4-hydroxybenzoate + H+ (EC 2.4.1.-; RXN-15373)
   no enzyme is linked to this step in the database
3. cyanidin 3-O-glucoside-7-O-(6-O-(4-O-(glucosyl)-oxybenzoyl)-glucoside) + 1-O-4-hydroxybenzoyl-β-D-glucose => cyanidin 3-O-glucoside-7-O-(6-O-(4-O-(6-O-(p-hydroxybenzoyl)-glucosyl)-oxybenzoyl)-glucoside) + D-glucopyranose (EC 2.3.1.-; RXN-15374)
   enzyme: cyanidin 3-O-glucoside-7-O-(6-O-(4-O-(glucosyl)-oxybenzoyl)-glucoside) acyltransferase, encoded by ITC1587_BCHR11_G31777, ITC1587_BCHR11_G34045, ITC1587_BCHR1_G00432

Genes (3): ITC1587_BCHR11_G31777, ITC1587_BCHR11_G34045, ITC1587_BCHR1_G00432

Identifier: PWY-7464
Pathway class: Anthocyanin Biosynthesis
Linked pathways: cyanidin 3,7-di-O-β-D-glucoside -> cyanidin diglucoside biosynthesis (acyl-glucose dependent)
Expected taxonomic range: Magnoliopsida
Expected taxonomic range: Magnoliopsida
References: PMID 19554240, 7763601, 20971893, 22673029, 24179131

Summary (from the reference record of this pathway):
The occurrence of 7-polyacylated anthocyanins as the main pigments inducing blue color(s) in flowers has been reported from various plant families [PMID 19554240]. Many of them are delphinidin derivatives which have been found in the Campanulaceae family, for instance violdelphin (see violdelphin biosynthesis) [PMID 7763601]. The formation of this pigment, i.e. violdelphin is different from the anthocyanin 3,5-glucoside derivatives, for instance found in the Gentianaceae family (see gentiodelphin biosynthesis) where gentiodelphin fulfills the same function as violdelphin in conferring blue flower colors to this species. The formation of 7-polyacylated cyanidins (this pathway) has its beginning with cyanidin 3,7-di-O-β-D-glucoside which has been formed as a crucial compound before [PMID 20971893, 22673029] (see cyanidin diglucoside biosynthesis (acyl-glucose dependent)). The progression of the cyanidin 3,7-diglucoside polyacylation biosynthesis has been elucidated by enzymes isolated from sepals of Delphinium grandiflorum assayed with cyanidin 3,7-diglucoside derivative intermediates deduced from the delphinidin 3-rutinoside 7-diglucosides of the violdelphin biosynthesis. The noteworthiness of this pathway is the utilization of one acyl-glucose donor, i.e. 1-O-4-hydroxybenzoyl-β-D-glucose by both glucosyltransferases and acetyltransferases which further furnish the cyanidin 7-O-side chain. The donor provides both glucosyl- and p-hydroxybenzoyl groups and in doing so serves as a zwitter donor in the cyanidin 3,7-diglucoside polyacylation biosynthesis [PMID 24179131]. The two acylation steps in the pathway, i.e. the conversion of cyanidin 3,7-di-O-β-D-glucoside to cyanidin 3-O-glucoside-7-O-(6-O-(p-hydroxybenzoyl)-glucoside) and cyanidin 3-O-glucoside-7-O-(6-O-(4-O-(glucosyl)-oxybenzoyl)-glucoside) to cyanidin 3-O-glucoside-7-O-(6-O-(4-O-(6-O-(p-hydroxybenzoyl)-glucosyl)-oxybenzoyl)-glucoside) have been demonstrated in crude extracts from sepals of Delphinium grandiflorum. Although the cDNA (SCPL2) for the acyl-glucose dependent anthocyanin glucoside(s) acyltransferase was obtained the expression in an recombinant organism failed but its molecular function could be confirmed in vivo in white Delphinium varieties where the gene was absent [PMID 24179131]. Two cDNA's encoding for the acyl-glucose dependent anthocyanin 7-O-(6-O-(p-hydroxybenzoyl)-glucoside) glucosyltransferase catalyzing the conversion of cyanidin 3-O-glucoside-7-O-(6-O-(p-hydroxybenzoyl)-glucoside) to cyanidin 3-O-glucoside-7-O-(6-O-(4-O-(glucosyl)-oxybenzoyl)-glucoside) were also isolated, expressed in E. coli and biochemically identified. Both, glucosyltransferase and acyltransferase were localized to the vacuole which coincides with the localization of violdelphin [PMID 24179131] and the occurrence of other enzymes of the pathway [PMID 20971893, 22673029].
